Organism: Solanum tuberosum
Source: MapMan bin assignment (Mercator4 v7, UniTato)

Nuclear receptor activities (30):
Soltu.DM.01G001010, Soltu.DM.01G001030, Soltu.DM.01G001050, Soltu.DM.01G001080, Soltu.DM.01G001150, Soltu.DM.01G001160, Soltu.DM.01G014670, Soltu.DM.01G016780, Soltu.DM.01G016790, Soltu.DM.01G018090, Soltu.DM.01G035190, Soltu.DM.01G037620, Soltu.DM.01G043000, Soltu.DM.01G051330, Soltu.DM.02G034700, Soltu.DM.03G021030, Soltu.DM.03G022210, Soltu.DM.03G037160, Soltu.DM.04G017390, Soltu.DM.05G002150, Soltu.DM.06G013860, Soltu.DM.06G026330, Soltu.DM.08G018940, Soltu.DM.09G008670, Soltu.DM.09G008960,
Soltu.DM.11G001240, Soltu.DM.12G000040, Soltu.DM.12G013810, Soltu.DM.12G013820, Sotub12g016820

Cargo adaptor activities (5):
Soltu.DM.06G000080, Soltu.DM.01G040470, Soltu.DM.01G020170, Soltu.DM.08G010180, Soltu.DM.10G023900

RAN GTPase cycle (13):
Soltu.DM.02G019810, Soltu.DM.06G032980, Soltu.DM.06G032420, Soltu.DM.01G043830, Soltu.DM.01G043850, Soltu.DM.06G003040, Soltu.DM.02G034270, Soltu.DM.01G024550, Soltu.DM.09G019740, Soltu.DM.02G010890, Soltu.DM.05G011980, Soltu.DM.05G012720, Soltu.DM.08G012850

MapMan bin: Protein translocation > nucleus > nucleocytoplasmic transport
Identifier: 23.5.2
Parent bin: Protein translocation > nucleus
Child terms with annotated genes: Protein translocation > nucleus > nucleocytoplasmic transport > nuclear transport receptor activities (30); Protein translocation > nucleus > nucleocytoplasmic transport > cargo adaptor activities (5); Protein translocation > nucleus > nucleocytoplasmic transport > RAN GTPase cycle (13)
